Pathway: Porphyrin metabolism - Dreissena polymorpha (zebra mussel)
KEGG pathway dpol00860
Organism: Dreissena polymorpha (zebra mussel) (Eukaryotes > Animals > other Protostomes > Mollusks)
Genes are placed on KEGG's reference pathway by orthology. The organism may not use every step.
Class: Metabolism > Metabolism of cofactors and vitamins

Heme biosynthesis, animals and fungi, glycine => heme (module M00868, complete in this genome):
(1) Glycine => 5-Aminolevulinate. Succinyl-CoA + Glycine <=> 5-Aminolevulinate + CoA + CO2 (R00830, EC 2.3.1.37). Catalysed by 5-aminolevulinate synthase: 127877376.
(2) 5-Aminolevulinate => Porphobilinogen. 2 5-Aminolevulinate <=> Porphobilinogen + 2 H2O (R00036, EC 4.2.1.24). Catalysed by porphobilinogen synthase: 127838868.
(3) Porphobilinogen => Hydroxymethylbilane. 4 Porphobilinogen + H2O <=> Hydroxymethylbilane + 4 Ammonia (R00084, EC 2.5.1.61). Catalysed by hydroxymethylbilane synthase: 127859381, 127860916.
(4) Hydroxymethylbilane => Uroporphyrinogen III. Hydroxymethylbilane <=> Uroporphyrinogen III + H2O (R03165, EC 4.2.1.75). Catalysed by uroporphyrinogen-III synthase: 127842823.
(5) Uroporphyrinogen III => Coproporphyrinogen III. Uroporphyrinogen III <=> Coproporphyrinogen III + 4 CO2 (R03197, EC 4.1.1.37). Catalysed by uroporphyrinogen decarboxylase: 127862424.
(6) Coproporphyrinogen III => Protoporphyrinogen IX. Coproporphyrinogen III + Oxygen <=> Protoporphyrinogen IX + 2 CO2 + 2 H2O (R03220, EC 1.3.3.3). Catalysed by coproporphyrinogen III oxidase: 127852337, 127852338, 127853525.
(7) Protoporphyrinogen IX => Protoporphyrin. Protoporphyrinogen IX + 3 Oxygen <=> Protoporphyrin + 3 Hydrogen peroxide (R03222, EC 1.3.3.4). Catalysed by protoporphyrinogen/coproporphyrinogen III oxidase: 127838784, 127840070.
(8) Protoporphyrin => Heme. Protoporphyrin + Fe2+ <=> Heme + 2 H+ (R00310, EC 4.98.1.1). Catalysed by protoporphyrin/coproporphyrin ferrochelatase: 127832035.

Heme biosynthesis, bacteria, glutamyl-tRNA => coproporphyrin III => heme (module M00926, partly present):
(1) L-Glutamyl-tRNA(Glu) => (S)-4-Amino-5-oxopentanoate. Reaction R04109. No gene is listed for this step.
(2) (S)-4-Amino-5-oxopentanoate => 5-Aminolevulinate. Reaction R02272. No gene is listed for this step.
(3) 5-Aminolevulinate => Porphobilinogen. Reaction R00036 (127838868), as in step 2 of module M00868.
(4) Porphobilinogen => Hydroxymethylbilane. Reaction R00084 (127859381, 127860916), as in step 3 of module M00868.
(5) Hydroxymethylbilane => Uroporphyrinogen III. Reaction R03165 (127842823), as in step 4 of module M00868.
(6) Uroporphyrinogen III => Coproporphyrinogen III. Reaction R03197 (127862424), as in step 5 of module M00868.
(7) Coproporphyrinogen III => Coproporphyrin III. Coproporphyrinogen III + 3 Oxygen <=> Coproporphyrin III + 3 Hydrogen peroxide (R04178, EC 1.3.3.15). Catalysed by protoporphyrinogen/coproporphyrinogen III oxidase: 127838784, 127840070.
(8) Coproporphyrin III => Fe-coproporphyrin III. Fe-coproporphyrin III + 2 H+ <=> Coproporphyrin III + Fe2+ (R11329, EC 4.99.1.9). Catalysed by protoporphyrin/coproporphyrin ferrochelatase: 127832035.
(9) Fe-coproporphyrin III => Heme. Reaction R11522. No gene is listed for this step.

Further reactions:
* L-Glutamate => L-Glutamyl-tRNA(Glu). tRNA(Glu) + L-Glutamate + ATP <=> L-Glutamyl-tRNA(Glu) + Diphosphate + AMP (R05578, EC 6.1.1.17). Catalysed by glutamyl-tRNA synthetase: 127833935, 127833937; bifunctional glutamyl/prolyl-tRNA synthetase: 127871312.
* Cob(II)yrinate a,c diamide => Adenosyl cobyrinate a,c diamide. 2 ATP + 2 Cob(II)yrinate a,c diamide + [Reduced NADPH---hemoprotein reductase] <=> 2 Triphosphate + 2 Adenosyl cobyrinate a,c diamide + [Oxidized NADPH---hemoprotein reductase] (R12184, EC 2.5.1.17). Catalysed by cob(I)alamin adenosyltransferase: 127844068.
* Cob(I)yrinate a,c diamide => Adenosyl cobyrinate a,c diamide. Cob(I)yrinate a,c diamide + ATP <=> Adenosyl cobyrinate a,c diamide + Triphosphate (R05220, EC 2.5.1.17). Catalysed by cob(I)alamin adenosyltransferase: 127844068.
* Uroporphyrinogen I => Coproporphyrinogen I. Uroporphyrinogen I <=> Coproporphyrinogen I + 4 CO2 (R04972, EC 4.1.1.37). Catalysed by uroporphyrinogen decarboxylase: 127862424.
* Chlorophyll a => Chlorophyllide. Chlorophyll a + H2O <=> Chlorophyllide + Phytol (R05618, EC 3.1.1.14). Catalysed by chlorophyllase: 127845313, 127845546, 127845868, 127846216.
* Chlorophyll b => Chlorophyllide b. Chlorophyll b + H2O <=> Chlorophyllide b + Phytol (R09068, EC 3.1.1.14). Catalysed by chlorophyllase: 127845313, 127845546, 127845868, 127846216.
* Fe2+ => Fe3+. Oxygen + 4 Fe2+ + 4 H+ <=> 4 Fe3+ + 2 H2O (R00078, EC 1.16.3.1). Catalysed by ferritin heavy chain: 127876295, 127841192, 127841621, 127880157; hephaestin: 127868497, 127869978, 127875356, 127858706; frataxin: 127876869.
* Biliverdin => Bilirubin. Bilirubin + NAD+ <=> Biliverdin + NADH + H+ (R02391, EC 1.3.1.24). Catalysed by biliverdin reductase: 127853288.
* Bilirubin beta-diglucuronide => D-Urobilinogen. Bilirubin beta-diglucuronide + 2 H2O + 3 Reduced acceptor <=> D-Urobilinogen + 2 D-Glucuronate + 3 Acceptor (R04979, EC 3.2.1.31). Catalysed by beta-glucuronidase: 127833553.
* Biliverdin => Bilirubin. Bilirubin + NADP+ <=> Biliverdin + NADPH + H+ (R02393, EC 1.3.1.24). Catalysed by biliverdin reductase: 127853288.
* Heme => Cytochrome c. Cytochrome c <=> Apocytochrome c + Heme (R02480, EC 4.4.1.17). Catalysed by cytochrome c heme-lyase: 127855273.
* Heme => Heme O. Heme + H2O + trans,trans-Farnesyl diphosphate <=> Heme O + Diphosphate (R07411, EC 2.5.1.141). Catalysed by heme o synthase: 127866405, 127866406.
* Cob(I)alamin => Cobamide coenzyme. ATP + Cob(I)alamin <=> Triphosphate + Cobamide coenzyme (R01492, EC 2.5.1.17). Catalysed by cob(I)alamin adenosyltransferase: 127844068.
* Cobinamide => Adenosyl cobinamide. ATP + Cobinamide <=> Triphosphate + Adenosyl cobinamide (R07268, EC 2.5.1.17). Catalysed by cob(I)alamin adenosyltransferase: 127844068.

Modules complete in this genome:
* Heme biosynthesis, animals and fungi, glycine => heme (M00868)
